Urea cycle in Lederbergia lenta

Class: Nitrogen metabolism. Proteins placed by automatic annotation (unreviewed entries).

Sub-pathway: L-ornithine and urea from L-arginine
Step 1 of 1: arginase (EC 3.5.3.1). Genes: rocF (NCTC4824_00251, A0A2X4YST6)
  L-arginine + H2O = urea + L-ornithine [RHEA:20569]
